# Fatty acid biosynthesis - Methylobacterium phyllosphaerae
KEGG pathway mphy00061
Organism: Methylobacterium phyllosphaerae (Prokaryotes > Bacteria > Alphaproteobacteria > Methylobacterium)
Derived from the reference map by orthology, which does not show that the pathway is active here.
Class: Metabolism > Lipid metabolism

Fatty acid biosynthesis, elongation (module M00083, complete in this genome):
(1) Acetyl-[acyl-carrier protein] + Malonyl-[acyl-carrier protein] => Acetoacetyl-[acp]. Acetyl-[acyl-carrier protein] + Malonyl-[acyl-carrier protein] <=> Acetoacetyl-[acp] + CO2 + Acyl-carrier protein (R04355, EC 2.3.1.179, 2.3.1.41). Catalysed by 3-oxoacyl-[acyl-carrier-protein] synthase I: MCBMB27_02126; 3-oxoacyl-[acyl-carrier-protein] synthase II: MCBMB27_01522, MCBMB27_02484, MCBMB27_04465.
(2) Acetoacetyl-[acp] <=> (3R)-3-Hydroxybutanoyl-[acyl-carrier protein]. (3R)-3-Hydroxybutanoyl-[acyl-carrier protein] + NADP+ <=> Acetoacetyl-[acp] + NADPH + H+ (R04533, EC 1.1.1.100). Catalysed by 3-oxoacyl-[acyl-carrier protein] reductase: MCBMB27_01349, MCBMB27_01520, MCBMB27_02293, MCBMB27_02483, MCBMB27_03827, MCBMB27_05536.
(3) (3R)-3-Hydroxybutanoyl-[acyl-carrier protein] <=> But-2-enoyl-[acyl-carrier protein]. (3R)-3-Hydroxybutanoyl-[acyl-carrier protein] <=> But-2-enoyl-[acyl-carrier protein] + H2O (R04428, EC 4.2.1.59). Catalysed by 3-hydroxyacyl-[acyl-carrier protein] dehydratase / trans-2-decenoyl-[acyl-carrier protein] isomerase: MCBMB27_02127; 3-hydroxyacyl-[acyl-carrier-protein] dehydratase: MCBMB27_02925, MCBMB27_04464.
(4) But-2-enoyl-[acyl-carrier protein] <=> Butyryl-[acp]. Butyryl-[acp] + NAD+ <=> But-2-enoyl-[acyl-carrier protein] + NADH + H+ (R04429, EC 1.3.1.9). Catalysed by enoyl-[acyl-carrier protein] reductase I: MCBMB27_02124, MCBMB27_04824. Alternatively: Butyryl-[acp] + NADP+ <=> But-2-enoyl-[acyl-carrier protein] + NADPH + H+ (R04430, EC 1.3.1.10). Catalysed by enoyl-[acyl-carrier protein] reductase I: MCBMB27_02124, MCBMB27_04824.
(5) Butyryl-[acp] + Malonyl-[acyl-carrier protein] => 3-Oxohexanoyl-[acp]. Butyryl-[acp] + Malonyl-[acyl-carrier protein] <=> 3-Oxohexanoyl-[acp] + CO2 + Acyl-carrier protein (R04952, EC 2.3.1.179, 2.3.1.41). Catalysed by 3-oxoacyl-[acyl-carrier-protein] synthase I: MCBMB27_02126; 3-oxoacyl-[acyl-carrier-protein] synthase II: MCBMB27_01522, MCBMB27_02484, MCBMB27_04465.
(6) 3-Oxohexanoyl-[acp] <=> (3R)-3-Hydroxyhexanoyl-[acyl-carrier protein]. (3R)-3-Hydroxyhexanoyl-[acyl-carrier protein] + NADP+ <=> 3-Oxohexanoyl-[acp] + NADPH + H+ (R04953, EC 1.1.1.100). Catalysed by 3-oxoacyl-[acyl-carrier protein] reductase: MCBMB27_01349, MCBMB27_01520, MCBMB27_02293, MCBMB27_02483, MCBMB27_03827, MCBMB27_05536.
(7) (3R)-3-Hydroxyhexanoyl-[acyl-carrier protein] <=> trans-Hex-2-enoyl-[acp]. (3R)-3-Hydroxyhexanoyl-[acyl-carrier protein] <=> trans-Hex-2-enoyl-[acp] + H2O (R04954, EC 4.2.1.59). Catalysed by 3-hydroxyacyl-[acyl-carrier protein] dehydratase / trans-2-decenoyl-[acyl-carrier protein] isomerase: MCBMB27_02127; 3-hydroxyacyl-[acyl-carrier-protein] dehydratase: MCBMB27_02925, MCBMB27_04464.
(8) trans-Hex-2-enoyl-[acp] <=> Hexanoyl-[acp]. Hexanoyl-[acp] + NAD+ <=> trans-Hex-2-enoyl-[acp] + NADH + H+ (R04955, EC 1.3.1.9). Catalysed by enoyl-[acyl-carrier protein] reductase I: MCBMB27_02124, MCBMB27_04824. Alternatively: Hexanoyl-[acp] + NADP+ <=> trans-Hex-2-enoyl-[acp] + NADPH + H+ (R04956, EC 1.3.1.10). Catalysed by enoyl-[acyl-carrier protein] reductase I: MCBMB27_02124, MCBMB27_04824.
(9) Hexanoyl-[acp] + Malonyl-[acyl-carrier protein] => 3-Oxooctanoyl-[acp]. Hexanoyl-[acp] + Malonyl-[acyl-carrier protein] <=> 3-Oxooctanoyl-[acp] + CO2 + Acyl-carrier protein (R04957, EC 2.3.1.179, 2.3.1.41). Catalysed by 3-oxoacyl-[acyl-carrier-protein] synthase I: MCBMB27_02126; 3-oxoacyl-[acyl-carrier-protein] synthase II: MCBMB27_01522, MCBMB27_02484, MCBMB27_04465.
(10) 3-Oxooctanoyl-[acp] <=> (3R)-3-Hydroxyoctanoyl-[acyl-carrier protein]. (3R)-3-Hydroxyoctanoyl-[acyl-carrier protein] + NADP+ <=> 3-Oxooctanoyl-[acp] + NADPH + H+ (R04536, EC 1.1.1.100). Catalysed by 3-oxoacyl-[acyl-carrier protein] reductase: MCBMB27_01349, MCBMB27_01520, MCBMB27_02293, MCBMB27_02483, MCBMB27_03827, MCBMB27_05536.
(11) (3R)-3-Hydroxyoctanoyl-[acyl-carrier protein] <=> trans-Oct-2-enoyl-[acp]. (3R)-3-Hydroxyoctanoyl-[acyl-carrier protein] <=> trans-Oct-2-enoyl-[acp] + H2O (R04537, EC 4.2.1.59). Catalysed by 3-hydroxyacyl-[acyl-carrier protein] dehydratase / trans-2-decenoyl-[acyl-carrier protein] isomerase: MCBMB27_02127; 3-hydroxyacyl-[acyl-carrier-protein] dehydratase: MCBMB27_02925, MCBMB27_04464.
(12) trans-Oct-2-enoyl-[acp] <=> Octanoyl-[acp]. Octanoyl-[acp] + NAD+ <=> trans-Oct-2-enoyl-[acp] + NADH + H+ (R04958, EC 1.3.1.9). Catalysed by enoyl-[acyl-carrier protein] reductase I: MCBMB27_02124, MCBMB27_04824. Alternatively: Octanoyl-[acp] + NADP+ <=> trans-Oct-2-enoyl-[acp] + NADPH + H+ (R04959, EC 1.3.1.10). Catalysed by enoyl-[acyl-carrier protein] reductase I: MCBMB27_02124, MCBMB27_04824.
(13) Octanoyl-[acp] + Malonyl-[acyl-carrier protein] => 3-Oxodecanoyl-[acp]. Octanoyl-[acp] + Malonyl-[acyl-carrier protein] <=> 3-Oxodecanoyl-[acp] + CO2 + Acyl-carrier protein (R04960, EC 2.3.1.179, 2.3.1.41). Catalysed by 3-oxoacyl-[acyl-carrier-protein] synthase I: MCBMB27_02126; 3-oxoacyl-[acyl-carrier-protein] synthase II: MCBMB27_01522, MCBMB27_02484, MCBMB27_04465.
(14) 3-Oxodecanoyl-[acp] <=> (3R)-3-Hydroxydecanoyl-[acyl-carrier protein]. (3R)-3-Hydroxydecanoyl-[acyl-carrier protein] + NADP+ <=> 3-Oxodecanoyl-[acp] + NADPH (R04534, EC 1.1.1.100). Catalysed by 3-oxoacyl-[acyl-carrier protein] reductase: MCBMB27_01349, MCBMB27_01520, MCBMB27_02293, MCBMB27_02483, MCBMB27_03827, MCBMB27_05536.
(15) (3R)-3-Hydroxydecanoyl-[acyl-carrier protein] <=> trans-Dec-2-enoyl-[acp]. (3R)-3-Hydroxydecanoyl-[acyl-carrier protein] <=> trans-Dec-2-enoyl-[acp] + H2O (R04535, EC 4.2.1.59). Catalysed by 3-hydroxyacyl-[acyl-carrier protein] dehydratase / trans-2-decenoyl-[acyl-carrier protein] isomerase: MCBMB27_02127; 3-hydroxyacyl-[acyl-carrier-protein] dehydratase: MCBMB27_02925, MCBMB27_04464.
(16) trans-Dec-2-enoyl-[acp] <=> Decanoyl-[acp]. Decanoyl-[acp] + NAD+ <=> trans-Dec-2-enoyl-[acp] + NADH + H+ (R04961, EC 1.3.1.9). Catalysed by enoyl-[acyl-carrier protein] reductase I: MCBMB27_02124, MCBMB27_04824. Alternatively: Decanoyl-[acp] + NADP+ <=> trans-Dec-2-enoyl-[acp] + NADPH + H+ (R04962, EC 1.3.1.10). Catalysed by enoyl-[acyl-carrier protein] reductase I: MCBMB27_02124, MCBMB27_04824.
(17) Decanoyl-[acp] + Malonyl-[acyl-carrier protein] => 3-Oxododecanoyl-[acp]. Decanoyl-[acp] + Malonyl-[acyl-carrier protein] <=> 3-Oxododecanoyl-[acp] + CO2 + Acyl-carrier protein (R04963, EC 2.3.1.179, 2.3.1.41). Catalysed by 3-oxoacyl-[acyl-carrier-protein] synthase I: MCBMB27_02126; 3-oxoacyl-[acyl-carrier-protein] synthase II: MCBMB27_01522, MCBMB27_02484, MCBMB27_04465.
(18) 3-Oxododecanoyl-[acp] <=> (3R)-3-Hydroxydodecanoyl-[acyl-carrier protein]. (3R)-3-Hydroxydodecanoyl-[acyl-carrier protein] + NADP+ <=> 3-Oxododecanoyl-[acp] + NADPH + H+ (R04964, EC 1.1.1.100). Catalysed by 3-oxoacyl-[acyl-carrier protein] reductase: MCBMB27_01349, MCBMB27_01520, MCBMB27_02293, MCBMB27_02483, MCBMB27_03827, MCBMB27_05536.
(19) (3R)-3-Hydroxydodecanoyl-[acyl-carrier protein] <=> trans-Dodec-2-enoyl-[acp]. (3R)-3-Hydroxydodecanoyl-[acyl-carrier protein] <=> trans-Dodec-2-enoyl-[acp] + H2O (R04965, EC 4.2.1.59). Catalysed by 3-hydroxyacyl-[acyl-carrier protein] dehydratase / trans-2-decenoyl-[acyl-carrier protein] isomerase: MCBMB27_02127; 3-hydroxyacyl-[acyl-carrier-protein] dehydratase: MCBMB27_02925, MCBMB27_04464.
(20) trans-Dodec-2-enoyl-[acp] <=> Dodecanoyl-[acyl-carrier protein]. Dodecanoyl-[acyl-carrier protein] + NAD+ <=> trans-Dodec-2-enoyl-[acp] + NADH + H+ (R04724, EC 1.3.1.9). Catalysed by enoyl-[acyl-carrier protein] reductase I: MCBMB27_02124, MCBMB27_04824. Alternatively: Dodecanoyl-[acyl-carrier protein] + NADP+ <=> trans-Dodec-2-enoyl-[acp] + NADPH + H+ (R04725, EC 1.3.1.10). Catalysed by enoyl-[acyl-carrier protein] reductase I: MCBMB27_02124, MCBMB27_04824.
(21) Dodecanoyl-[acyl-carrier protein] + Malonyl-[acyl-carrier protein] => 3-Oxotetradecanoyl-[acp]. Dodecanoyl-[acyl-carrier protein] + Malonyl-[acyl-carrier protein] <=> 3-Oxotetradecanoyl-[acp] + CO2 + Acyl-carrier protein (R04726, EC 2.3.1.179, 2.3.1.41). Catalysed by 3-oxoacyl-[acyl-carrier-protein] synthase I: MCBMB27_02126; 3-oxoacyl-[acyl-carrier-protein] synthase II: MCBMB27_01522, MCBMB27_02484, MCBMB27_04465.
(22) 3-Oxotetradecanoyl-[acp] <=> (3R)-3-Hydroxytetradecanoyl-[acyl-carrier protein]. (3R)-3-Hydroxytetradecanoyl-[acyl-carrier protein] + NADP+ <=> 3-Oxotetradecanoyl-[acp] + NADPH + H+ (R04566, EC 1.1.1.100). Catalysed by 3-oxoacyl-[acyl-carrier protein] reductase: MCBMB27_01349, MCBMB27_01520, MCBMB27_02293, MCBMB27_02483, MCBMB27_03827, MCBMB27_05536.
(23) (3R)-3-Hydroxytetradecanoyl-[acyl-carrier protein] <=> trans-Tetradec-2-enoyl-[acp]. (3R)-3-Hydroxytetradecanoyl-[acyl-carrier protein] <=> trans-Tetradec-2-enoyl-[acp] + H2O (R04568, EC 4.2.1.59). Catalysed by 3-hydroxyacyl-[acyl-carrier protein] dehydratase / trans-2-decenoyl-[acyl-carrier protein] isomerase: MCBMB27_02127; 3-hydroxyacyl-[acyl-carrier-protein] dehydratase: MCBMB27_02925, MCBMB27_04464.
(24) trans-Tetradec-2-enoyl-[acp] <=> Tetradecanoyl-[acp]. Tetradecanoyl-[acp] + NAD+ <=> trans-Tetradec-2-enoyl-[acp] + NADH + H+ (R04966, EC 1.3.1.9). Catalysed by enoyl-[acyl-carrier protein] reductase I: MCBMB27_02124, MCBMB27_04824. Alternatively: Tetradecanoyl-[acp] + NADP+ <=> trans-Tetradec-2-enoyl-[acp] + NADPH + H+ (R04967, EC 1.3.1.10). Catalysed by enoyl-[acyl-carrier protein] reductase I: MCBMB27_02124, MCBMB27_04824.
(25) Tetradecanoyl-[acp] + Malonyl-[acyl-carrier protein] => 3-Oxohexadecanoyl-[acp]. Tetradecanoyl-[acp] + Malonyl-[acyl-carrier protein] <=> 3-Oxohexadecanoyl-[acp] + CO2 + Acyl-carrier protein (R04968, EC 2.3.1.179, 2.3.1.41). Catalysed by 3-oxoacyl-[acyl-carrier-protein] synthase I: MCBMB27_02126; 3-oxoacyl-[acyl-carrier-protein] synthase II: MCBMB27_01522, MCBMB27_02484, MCBMB27_04465.
(26) 3-Oxohexadecanoyl-[acp] <=> (3R)-3-Hydroxypalmitoyl-[acyl-carrier protein]. (3R)-3-Hydroxypalmitoyl-[acyl-carrier protein] + NADP+ <=> 3-Oxohexadecanoyl-[acp] + NADPH + H+ (R04543, EC 1.1.1.100). Catalysed by 3-oxoacyl-[acyl-carrier protein] reductase: MCBMB27_01349, MCBMB27_01520, MCBMB27_02293, MCBMB27_02483, MCBMB27_03827, MCBMB27_05536.
(27) (3R)-3-Hydroxypalmitoyl-[acyl-carrier protein] <=> trans-Hexadec-2-enoyl-[acp]. (3R)-3-Hydroxypalmitoyl-[acyl-carrier protein] <=> trans-Hexadec-2-enoyl-[acp] + H2O (R04544, EC 4.2.1.59). Catalysed by 3-hydroxyacyl-[acyl-carrier protein] dehydratase / trans-2-decenoyl-[acyl-carrier protein] isomerase: MCBMB27_02127; 3-hydroxyacyl-[acyl-carrier-protein] dehydratase: MCBMB27_02925, MCBMB27_04464.
(28) trans-Hexadec-2-enoyl-[acp] <=> Hexadecanoyl-[acp]. Hexadecanoyl-[acp] + NAD+ <=> trans-Hexadec-2-enoyl-[acp] + NADH + H+ (R04969, EC 1.3.1.9). Catalysed by enoyl-[acyl-carrier protein] reductase I: MCBMB27_02124, MCBMB27_04824. Alternatively: Hexadecanoyl-[acp] + NADP+ <=> trans-Hexadec-2-enoyl-[acp] + NADPH + H+ (R04970, EC 1.3.1.10). Catalysed by enoyl-[acyl-carrier protein] reductase I: MCBMB27_02124, MCBMB27_04824.

Fatty acid biosynthesis, initiation (module M00082, partly present):
(1) Acetyl-CoA <=> Malonyl-CoA. ATP + Acetyl-CoA + HCO3- <=> ADP + Orthophosphate + Malonyl-CoA (R00742, EC 6.4.1.2). Catalysed by acetyl-CoA carboxylase, biotin carboxylase subunit: MCBMB27_02148; acetyl-CoA carboxylase biotin carboxyl carrier protein: MCBMB27_02147.
(2) Malonyl-CoA => Malonyl-[acyl-carrier protein]. Malonyl-CoA + Acyl-carrier protein <=> CoA + Malonyl-[acyl-carrier protein] (R01626, EC 2.3.1.39). Catalysed by [acyl-carrier-protein] S-malonyltransferase: MCBMB27_01519, MCBMB27_05155.
(3) From the substrate of step 1: Acetyl-CoA => Acetyl-[acyl-carrier protein]. Reaction R01624. No gene is listed for this step.
(4) Acetyl-[acyl-carrier protein] + Malonyl-[acyl-carrier protein] => Acetoacetyl-[acp]. Reaction R04355 (MCBMB27_02126, MCBMB27_01522, MCBMB27_02484, MCBMB27_04465), as in step 1 of module M00083.
  Alternative to steps 3-4: Acetyl-CoA + Malonyl-[acyl-carrier protein] => Acetoacetyl-[acp]. Acetyl-CoA + Malonyl-[acyl-carrier protein] <=> Acetoacetyl-[acp] + CoA + CO2 (R10707, EC 2.3.1.180). Catalysed by 3-oxoacyl-[acyl-carrier-protein] synthase III: MCBMB27_00807, MCBMB27_03449.

Further reactions:
  Hexadecanoic acid => Palmitoyl-CoA. ATP + Hexadecanoic acid + CoA <=> AMP + Palmitoyl-CoA + Diphosphate (R01280, EC 6.2.1.3). Catalysed by long-chain-fatty-acid---CoA ligase: MCBMB27_00137.
  Acyl-[acyl-carrier protein] + Malonyl-[acyl-carrier protein] => 3-Oxoacyl-[acyl-carrier protein]. Acyl-[acyl-carrier protein] + Malonyl-[acyl-carrier protein] <=> 3-Oxoacyl-[acyl-carrier protein] + CO2 + Acyl-carrier protein (R02768, EC 2.3.1.179, 2.3.1.41). Catalysed by 3-oxoacyl-[acyl-carrier-protein] synthase I: MCBMB27_02126; 3-oxoacyl-[acyl-carrier-protein] synthase II: MCBMB27_01522, MCBMB27_02484, MCBMB27_04465.
  3-Oxoacyl-[acyl-carrier protein] <=> (3R)-3-Hydroxyacyl-[acyl-carrier protein]. (3R)-3-Hydroxyacyl-[acyl-carrier protein] + NADP+ <=> 3-Oxoacyl-[acyl-carrier protein] + NADPH + H+ (R02767, EC 1.1.1.100). Catalysed by 3-oxoacyl-[acyl-carrier protein] reductase: MCBMB27_01349, MCBMB27_01520, MCBMB27_02293, MCBMB27_02483, MCBMB27_03827, MCBMB27_05536.
  (3R)-3-Hydroxyacyl-[acyl-carrier protein] <=> trans-2,3-Dehydroacyl-[acyl-carrier protein]. (3R)-3-Hydroxyacyl-[acyl-carrier protein] <=> trans-2,3-Dehydroacyl-[acyl-carrier protein] + H2O (R10208, EC 4.2.1.59). Catalysed by 3-hydroxyacyl-[acyl-carrier protein] dehydratase / trans-2-decenoyl-[acyl-carrier protein] isomerase: MCBMB27_02127; 3-hydroxyacyl-[acyl-carrier-protein] dehydratase: MCBMB27_02925, MCBMB27_04464.
  trans-2,3-Dehydroacyl-[acyl-carrier protein] <=> Acyl-[acyl-carrier protein]. Acyl-[acyl-carrier protein] + NAD+ <=> trans-2,3-Dehydroacyl-[acyl-carrier protein] + NADH + H+ (R01403, EC 1.3.1.9). Catalysed by enoyl-[acyl-carrier protein] reductase I: MCBMB27_02124, MCBMB27_04824.
  trans-2,3-Dehydroacyl-[acyl-carrier protein] <=> Acyl-[acyl-carrier protein]. Acyl-[acyl-carrier protein] + NADP+ <=> trans-2,3-Dehydroacyl-[acyl-carrier protein] + NADPH + H+ (R01404, EC 1.3.1.10). Catalysed by enoyl-[acyl-carrier protein] reductase I: MCBMB27_02124, MCBMB27_04824.
  Hexadecanoyl-[acp] + Malonyl-[acyl-carrier protein] => 3-Oxostearoyl-[acp]. Hexadecanoyl-[acp] + Malonyl-[acyl-carrier protein] <=> 3-Oxostearoyl-[acp] + Acyl-carrier protein + CO2 (R07762, EC 2.3.1.179, 2.3.1.41). Catalysed by 3-oxoacyl-[acyl-carrier-protein] synthase I: MCBMB27_02126; 3-oxoacyl-[acyl-carrier-protein] synthase II: MCBMB27_01522, MCBMB27_02484, MCBMB27_04465.
  3-Oxostearoyl-[acp] <=> (3R)-3-Hydroxyoctadecanoyl-[acyl-carrier protein]. 3-Oxostearoyl-[acp] + NADPH + H+ <=> (3R)-3-Hydroxyoctadecanoyl-[acyl-carrier protein] + NADP+ (R07763, EC 1.1.1.100). Catalysed by 3-oxoacyl-[acyl-carrier protein] reductase: MCBMB27_01349, MCBMB27_01520, MCBMB27_02293, MCBMB27_02483, MCBMB27_03827, MCBMB27_05536.
  (3R)-3-Hydroxyoctadecanoyl-[acyl-carrier protein] <=> (2E)-Octadecenoyl-[acp]. (3R)-3-Hydroxyoctadecanoyl-[acyl-carrier protein] <=> (2E)-Octadecenoyl-[acp] + H2O (R07764, EC 2.3.1.-, 4.2.1.-). Catalysed by 3-hydroxyacyl-[acyl-carrier-protein] dehydratase: MCBMB27_02925, MCBMB27_04464.
  (2E)-Octadecenoyl-[acp] <=> Octadecanoyl-[acyl-carrier protein]. (2E)-Octadecenoyl-[acp] + NADH + H+ <=> Octadecanoyl-[acyl-carrier protein] + NAD+ (R07765, EC 1.3.1.9). Catalysed by enoyl-[acyl-carrier protein] reductase I: MCBMB27_02124, MCBMB27_04824.
  trans-Dec-2-enoyl-[acp] <=> cis-Dec-3-enoyl-[acp] (R07639, EC 5.3.3.14). Catalysed by 3-hydroxyacyl-[acyl-carrier protein] dehydratase / trans-2-decenoyl-[acyl-carrier protein] isomerase: MCBMB27_02127.
  Long-chain fatty acid => Long-chain acyl-CoA. ATP + Long-chain fatty acid + CoA <=> AMP + Diphosphate + Long-chain acyl-CoA (R00390, EC 6.2.1.3). Catalysed by long-chain-fatty-acid---CoA ligase: MCBMB27_00137.

Other genes on the map:
  MCBMB27_01485: acetyl-coenzyme
  MCBMB27_02871: acetyl-coenzyme
  MCBMB27_01521: acyl carrier protein AcpP [K02078]
  MCBMB27_05233: fatty acyl-CoA synthetase

Modules complete in this genome:
  beta-Oxidation, acyl-CoA synthesis (M00086)
  Fatty acid biosynthesis, elongation (M00083)
